Pathway: Pyruvate metabolism - Ciconia boyciana (Oriental stork)
KEGG pathway cboy00620
Organism: Ciconia boyciana (Oriental stork) (Eukaryotes > Animals > Birds > other Neoaves)
Projected from a reference pathway through KEGG orthologs, so not all of it need apply to this organism.
Only part of this genome's gene assignments is listed here.
Class: Metabolism > Carbohydrate metabolism

[Pyruvate oxidation, pyruvate => acetyl-CoA (module M00307, complete in this genome)]
1) Pyruvate + Thiamin diphosphate => 2-(alpha-Hydroxyethyl)thiamine diphosphate. Pyruvate + Thiamin diphosphate <=> 2-(alpha-Hydroxyethyl)thiamine diphosphate + CO2 (R00014, EC 1.2.4.1). Catalysed by pyruvate dehydrogenase E1 component subunit alpha: PDHA1 (140645640); pyruvate dehydrogenase E1 component subunit beta: PDHB (140657907).
2) 2-(alpha-Hydroxyethyl)thiamine diphosphate + Enzyme N6-(lipoyl)lysine <=> [Dihydrolipoyllysine-residue acetyltransferase] S-acetyldihydrolipoyllysine + Thiamin diphosphate (R03270, EC 1.2.4.1). Catalysed by pyruvate dehydrogenase E1 component subunit alpha: PDHA1; pyruvate dehydrogenase E1 component subunit beta: PDHB.
3) [Dihydrolipoyllysine-residue acetyltransferase] S-acetyldihydrolipoyllysine <=> Acetyl-CoA + Enzyme N6-(dihydrolipoyl)lysine. Acetyl-CoA + Enzyme N6-(dihydrolipoyl)lysine <=> CoA + [Dihydrolipoyllysine-residue acetyltransferase] S-acetyldihydrolipoyllysine (R02569, EC 2.3.1.12). Catalysed by pyruvate dehydrogenase E2 component (dihydrolipoyllysine-residue acetyltransferase): DLAT (140661935).
Alternative to steps 1-3: Pyruvate => Acetyl-CoA. Pyruvate + CoA + NAD+ <=> Acetyl-CoA + CO2 + NADH + H+ (R00209, EC 1.2.1.104). Catalysed by pyruvate dehydrogenase E1 component subunit alpha: PDHA1; pyruvate dehydrogenase E1 component subunit beta: PDHB; dihydrolipoyl dehydrogenase: DLD (140650921); pyruvate dehydrogenase E2 component (dihydrolipoyllysine-residue acetyltransferase): DLAT.
4) Enzyme N6-(dihydrolipoyl)lysine <=> Enzyme N6-(lipoyl)lysine. Enzyme N6-(dihydrolipoyl)lysine + NAD+ <=> Enzyme N6-(lipoyl)lysine + NADH + H+ (R07618, EC 1.8.1.4). Catalysed by dihydrolipoyl dehydrogenase: DLD.

[Further reactions]
(S)-Malate <=> Pyruvate + CO2. (S)-Malate + NADP+ <=> Pyruvate + CO2 + NADPH + H+ (R00216, EC 1.1.1.40). Catalysed by malate dehydrogenase (oxaloacetate-decarboxylating)(NADP+): ME3 (140646593), ME1 (140648905).
Oxaloacetate <=> (S)-Malate. (S)-Malate + NAD+ <=> Oxaloacetate + NADH + H+ (R00342, EC 1.1.1.37). Catalysed by malate dehydrogenase: MDH1 (140649724); malate dehydrogenase: MDH2 (140660857).
Phosphoenolpyruvate => Pyruvate. ATP + Pyruvate <=> ADP + Phosphoenolpyruvate (R00200, EC 2.7.1.40). Catalysed by pyruvate kinase: PKM (140655300).
Acetyl phosphate => Acetate. Acetyl phosphate + H2O <=> Acetate + Orthophosphate (R00317, EC 3.6.1.7). Catalysed by acylphosphatase: ACYP2 (140649822), ACYP1 (140652993).
Acetyl-CoA => Acetate. Acetyl-CoA + H2O <=> CoA + Acetate (R00227, EC 3.1.2.1). Catalysed by acetyl-CoA hydrolase: ACOT12 (140651338).
Acetate <=> Acetyl adenylate. ATP + Acetate <=> Diphosphate + Acetyl adenylate (R00316, EC 6.2.1.1). Catalysed by acetyl-CoA synthetase: ACSS1 (140649657), ACSS2 (140659465).
Acetyl adenylate <=> Acetyl-CoA. Acetyl adenylate + CoA <=> AMP + Acetyl-CoA (R00236, EC 6.2.1.1). Catalysed by acetyl-CoA synthetase: ACSS1, ACSS2.
Acetyl-CoA => Acetoacetyl-CoA. 2 Acetyl-CoA <=> CoA + Acetoacetyl-CoA (R00238, EC 2.3.1.9). Catalysed by acetyl-CoA C-acetyltransferase: ACAT1 (140646523), ACAT2 (140649264).
(S)-Malate <=> Pyruvate. (S)-Malate + NAD+ <=> Pyruvate + CO2 + NADH + H+ (R00214, EC 1.1.1.38). Catalysed by malate dehydrogenase (oxaloacetate-decarboxylating): ME2 (140650734).
Pyruvate => Oxaloacetate. ATP + Pyruvate + HCO3- <=> ADP + Orthophosphate + Oxaloacetate (R00344, EC 6.4.1.1). Catalysed by pyruvate carboxylase: PC (140660157).
Acetyl-CoA => Malonyl-CoA. ATP + Acetyl-CoA + HCO3- <=> ADP + Orthophosphate + Malonyl-CoA (R00742, EC 6.4.1.2). Catalysed by acetyl-CoA carboxylase / biotin carboxylase 2: ACACB (140660039); acetyl-CoA carboxylase / biotin carboxylase 1: ACACA (140661000).
(R)-Lactate => Pyruvate. (R)-Lactate + 2 Ferricytochrome c <=> Pyruvate + 2 Ferrocytochrome c + 2 H+ (R00197, EC 1.1.2.4). Catalysed by D-lactate dehydrogenase (cytochrome): LDHD (140657165).
Phosphoenolpyruvate => Pyruvate. Nucleoside triphosphate + Pyruvate <=> NDP + Phosphoenolpyruvate (R02320, EC 2.7.1.40). Catalysed by pyruvate kinase: PKM.
Oxaloacetate <=> Phosphoenolpyruvate. GTP + Oxaloacetate <=> GDP + Phosphoenolpyruvate + CO2 (R00431, EC 4.1.1.32). Catalysed by phosphoenolpyruvate carboxykinase (GTP): 140645764, PCK1 (140659510).
Oxaloacetate <=> Phosphoenolpyruvate. ITP + Oxaloacetate <=> IDP + Phosphoenolpyruvate + CO2 (R00726, EC 4.1.1.32). Catalysed by phosphoenolpyruvate carboxykinase (GTP): 140645764, PCK1.
(S)-Malate <=> Fumarate. (S)-Malate <=> Fumarate + H2O (R01082, EC 4.2.1.2). Catalysed by fumarate hydratase, class II: FH (140647857).
(S)-Lactate <=> Pyruvate. (S)-Lactate + NAD+ <=> Pyruvate + NADH + H+ (R00703, EC 1.1.1.27). Catalysed by L-lactate dehydrogenase: 140653226, LDHB (140657737).
Ethanol <=> Acetaldehyde. Ethanol + NADP+ <=> Acetaldehyde + NADPH + H+ (R00746, EC 1.1.1.2). Catalysed by alcohol dehydrogenase (NADP+): AKR1A1 (140654119).
Acetaldehyde <=> Acetate. Acetaldehyde + NAD+ + H2O <=> Acetate + NADH + H+ (R00710, EC 1.2.1.3). Catalysed by aldehyde dehydrogenase (NAD+): ALDH16A1 (140644686), ALDH2 (140659953), ALDH3A2 (140660982), 140660983; aldehyde dehydrogenase family 9 member A1: ALDH9A1 (140654014); aldehyde dehydrogenase family 7 member A1: ALDH7A1 (140651191).
Ethanol <=> Acetaldehyde. Ethanol + NAD+ <=> Acetaldehyde + NADH + H+ (R00754, EC 1.1.1.1). Catalysed by S-(hydroxymethyl)glutathione dehydrogenase / alcohol dehydrogenase: 140651664.
(R)-S-Lactoylglutathione => (R)-Lactate. (R)-S-Lactoylglutathione + H2O <=> Glutathione + (R)-Lactate (R01736, EC 3.1.2.6). Catalysed by hydroxyacylglutathione hydrolase: HAGH (140659200).
(R)-Lactaldehyde <=> Methylglyoxal. (R)-Lactaldehyde + NAD+ <=> Methylglyoxal + NADH + H+ (R02527, EC 1.1.1.79). Catalysed by glyoxylate/hydroxypyruvate reductase: GRHPR (140651411).
(R)-S-Lactoylglutathione <=> Methylglyoxal. (R)-S-Lactoylglutathione <=> Glutathione + Methylglyoxal (R02530, EC 4.4.1.5). Catalysed by lactoylglutathione lyase: GLO1 (140649461).

[Modules complete in this genome]
Pyruvate oxidation, pyruvate => acetyl-CoA (M00307)
